RNA degradation - Bradyrhizobium cosmicum
KEGG pathway brs03018
Organism: Bradyrhizobium cosmicum (Prokaryotes > Bacteria > Alphaproteobacteria > Bradyrhizobium)
Projected from a reference pathway through KEGG orthologs, so not all of it need apply to this organism.
Class: Genetic Information Processing > Folding, sorting and degradation

[Genes]
  S23_04070: invasion protein A [K08311; EC 3.6.1.-]
  S23_04080: invasion protein A [K08311; EC 3.6.1.-]
  S23_39800: ribonuclease E [K08300; EC 3.1.26.12]
  eno (S23_33770): enolase [K01689; EC 4.2.1.11]
  pnpA (S23_00500): polyribonucleotide nucleotidyltransferase [K00962; EC 2.7.7.8]
  rhlE (S23_10110): dead-box ATP-dependent RNA helicase [K11927; EC 5.6.2.7]
  rnr (S23_31050): exoribonuclease [K12573; EC 3.1.13.1]
  csdA (S23_26940): cold shock dead-box protein A [K05592; EC 5.6.2.7]
  S23_05520: helicase-like protein [K03654; EC 5.6.2.4]
  recQ (S23_05650): ATP-dependent DNA helicase [K03654; EC 5.6.2.4]
  rho (S23_02020): transcription termination factor Rho [K03628]
  S23_14540: metallo-beta-lactamase family protein [K12574; EC 3.1.-.-]
  S23_32790: hypothetical protein [K12574; EC 3.1.-.-]
  dnaK (S23_01580): heat shock protein 70 [K04043]
  groEL4 (S23_26250): chaperonin GroEL [K04077; EC 5.6.1.7]
  groEL1 (S23_49080): 60kDa chaperonin [K04077; EC 5.6.1.7]
  groEL5 (S23_61650): 60kDa chaperonin [K04077; EC 5.6.1.7]
  S23_36900: RNA-binding protein Hfq [K03666]
  S23_41400: polyphosphate kinase [K00937; EC 2.7.4.1]
  S23_51840: hypothetical protein [K22468; EC 2.7.4.34]
  S23_35890: hypothetical protein [K22468; EC 2.7.4.34]
  papS (S23_55310): poly(A) polymerase [K00970; EC 2.7.7.19]
